Regulon: Tp57577_TGAC_v2_gene20013 targets
Species: Trifolium pratense
Database: PlantRegMap
Method: promoter motif matches that lie in conserved elements or pass the FunTFBS conservation filter

Targets with a functional binding site (FunTFBS) (141):
Tp57577_TGAC_v2_gene10016, Tp57577_TGAC_v2_gene10205, Tp57577_TGAC_v2_gene10249, Tp57577_TGAC_v2_gene10748, Tp57577_TGAC_v2_gene11484, Tp57577_TGAC_v2_gene11599, Tp57577_TGAC_v2_gene11684, Tp57577_TGAC_v2_gene12140, Tp57577_TGAC_v2_gene12311, Tp57577_TGAC_v2_gene12444, Tp57577_TGAC_v2_gene12446, Tp57577_TGAC_v2_gene12621, Tp57577_TGAC_v2_gene12920, Tp57577_TGAC_v2_gene12940, Tp57577_TGAC_v2_gene13288, Tp57577_TGAC_v2_gene13303, Tp57577_TGAC_v2_gene13404, Tp57577_TGAC_v2_gene13449, Tp57577_TGAC_v2_gene1350, Tp57577_TGAC_v2_gene13674, Tp57577_TGAC_v2_gene1369, Tp57577_TGAC_v2_gene14370, Tp57577_TGAC_v2_gene14612, Tp57577_TGAC_v2_gene15320, Tp57577_TGAC_v2_gene15845,
Tp57577_TGAC_v2_gene16307, Tp57577_TGAC_v2_gene16334, Tp57577_TGAC_v2_gene16456, Tp57577_TGAC_v2_gene1666, Tp57577_TGAC_v2_gene16677, Tp57577_TGAC_v2_gene16695, Tp57577_TGAC_v2_gene17602, Tp57577_TGAC_v2_gene17665, Tp57577_TGAC_v2_gene1771, Tp57577_TGAC_v2_gene17996, Tp57577_TGAC_v2_gene17997, Tp57577_TGAC_v2_gene18283, Tp57577_TGAC_v2_gene1849, Tp57577_TGAC_v2_gene18566, Tp57577_TGAC_v2_gene19481, Tp57577_TGAC_v2_gene19501, Tp57577_TGAC_v2_gene19741, Tp57577_TGAC_v2_gene19746, Tp57577_TGAC_v2_gene19756, Tp57577_TGAC_v2_gene19768, Tp57577_TGAC_v2_gene20292, Tp57577_TGAC_v2_gene21416, Tp57577_TGAC_v2_gene21955, Tp57577_TGAC_v2_gene2200, Tp57577_TGAC_v2_gene22383,
Tp57577_TGAC_v2_gene22430, Tp57577_TGAC_v2_gene22440, Tp57577_TGAC_v2_gene23137, Tp57577_TGAC_v2_gene23197, Tp57577_TGAC_v2_gene23322, Tp57577_TGAC_v2_gene23427, Tp57577_TGAC_v2_gene23463, Tp57577_TGAC_v2_gene23671, Tp57577_TGAC_v2_gene23932, Tp57577_TGAC_v2_gene24133, Tp57577_TGAC_v2_gene24188, Tp57577_TGAC_v2_gene24224, Tp57577_TGAC_v2_gene24762, Tp57577_TGAC_v2_gene25184, Tp57577_TGAC_v2_gene25246, Tp57577_TGAC_v2_gene25394, Tp57577_TGAC_v2_gene25416, Tp57577_TGAC_v2_gene25606, Tp57577_TGAC_v2_gene25638, Tp57577_TGAC_v2_gene25735, Tp57577_TGAC_v2_gene25758, Tp57577_TGAC_v2_gene26069, Tp57577_TGAC_v2_gene26432, Tp57577_TGAC_v2_gene26846, Tp57577_TGAC_v2_gene26855,
Tp57577_TGAC_v2_gene26900, Tp57577_TGAC_v2_gene2713, Tp57577_TGAC_v2_gene27386, Tp57577_TGAC_v2_gene27680, Tp57577_TGAC_v2_gene2779, Tp57577_TGAC_v2_gene28202, Tp57577_TGAC_v2_gene28284, Tp57577_TGAC_v2_gene28312, Tp57577_TGAC_v2_gene28766, Tp57577_TGAC_v2_gene29088, Tp57577_TGAC_v2_gene2931, Tp57577_TGAC_v2_gene2967, Tp57577_TGAC_v2_gene30141, Tp57577_TGAC_v2_gene30892, Tp57577_TGAC_v2_gene31004, Tp57577_TGAC_v2_gene3125, Tp57577_TGAC_v2_gene31692, Tp57577_TGAC_v2_gene32136, Tp57577_TGAC_v2_gene32462, Tp57577_TGAC_v2_gene32703, Tp57577_TGAC_v2_gene32709, Tp57577_TGAC_v2_gene3285, Tp57577_TGAC_v2_gene33694, Tp57577_TGAC_v2_gene3370, Tp57577_TGAC_v2_gene34448,
Tp57577_TGAC_v2_gene34720, Tp57577_TGAC_v2_gene35013, Tp57577_TGAC_v2_gene35041, Tp57577_TGAC_v2_gene35265, Tp57577_TGAC_v2_gene35267, Tp57577_TGAC_v2_gene35915, Tp57577_TGAC_v2_gene36724, Tp57577_TGAC_v2_gene36793, Tp57577_TGAC_v2_gene37020, Tp57577_TGAC_v2_gene37393, Tp57577_TGAC_v2_gene37542, Tp57577_TGAC_v2_gene37772, Tp57577_TGAC_v2_gene38084, Tp57577_TGAC_v2_gene38132, Tp57577_TGAC_v2_gene38476, Tp57577_TGAC_v2_gene38590, Tp57577_TGAC_v2_gene38723, Tp57577_TGAC_v2_gene39181, Tp57577_TGAC_v2_gene40234, Tp57577_TGAC_v2_gene4071, Tp57577_TGAC_v2_gene4143, Tp57577_TGAC_v2_gene4632, Tp57577_TGAC_v2_gene4777, Tp57577_TGAC_v2_gene4860, Tp57577_TGAC_v2_gene5029,
Tp57577_TGAC_v2_gene5104, Tp57577_TGAC_v2_gene5655, Tp57577_TGAC_v2_gene6308, Tp57577_TGAC_v2_gene6363, Tp57577_TGAC_v2_gene6531, Tp57577_TGAC_v2_gene7009, Tp57577_TGAC_v2_gene7857, Tp57577_TGAC_v2_gene8103, Tp57577_TGAC_v2_gene8618, Tp57577_TGAC_v2_gene8754, Tp57577_TGAC_v2_gene8980, Tp57577_TGAC_v2_gene9224, Tp57577_TGAC_v2_gene9229, Tp57577_TGAC_v2_gene9397, Tp57577_TGAC_v2_gene9679, Tp57577_TGAC_v2_gene9809

Targets with a motif in a conserved element (145):
Tp57577_TGAC_v2_gene11969 Tp57577_TGAC_v2_gene15369 Tp57577_TGAC_v2_gene37561 Tp57577_TGAC_v2_gene7951 Tp57577_TGAC_v2_gene12472 Tp57577_TGAC_v2_gene36517 Tp57577_TGAC_v2_gene4749 Tp57577_TGAC_v2_gene28979 Tp57577_TGAC_v2_gene19361 Tp57577_TGAC_v2_gene27927 Tp57577_TGAC_v2_gene6231 Tp57577_TGAC_v2_gene22896 Tp57577_TGAC_v2_gene26370 Tp57577_TGAC_v2_gene14317 Tp57577_TGAC_v2_gene37517 Tp57577_TGAC_v2_gene11631 Tp57577_TGAC_v2_gene9893 Tp57577_TGAC_v2_gene15516 Tp57577_TGAC_v2_gene31443 Tp57577_TGAC_v2_gene12230 Tp57577_TGAC_v2_gene25392 Tp57577_TGAC_v2_gene1349 Tp57577_TGAC_v2_gene28290 Tp57577_TGAC_v2_gene17070 Tp57577_TGAC_v2_gene5488
Tp57577_TGAC_v2_gene38241 Tp57577_TGAC_v2_gene37161 Tp57577_TGAC_v2_gene22578 Tp57577_TGAC_v2_gene3807 Tp57577_TGAC_v2_gene39076 Tp57577_TGAC_v2_gene30732 Tp57577_TGAC_v2_gene9092 Tp57577_TGAC_v2_gene6662 Tp57577_TGAC_v2_gene14442 Tp57577_TGAC_v2_gene37878 Tp57577_TGAC_v2_gene9506 Tp57577_TGAC_v2_gene39196 Tp57577_TGAC_v2_gene33507 Tp57577_TGAC_v2_gene13101 Tp57577_TGAC_v2_gene27957 Tp57577_TGAC_v2_gene10203 Tp57577_TGAC_v2_gene38810 Tp57577_TGAC_v2_gene37125 Tp57577_TGAC_v2_gene35019 Tp57577_TGAC_v2_gene15166 Tp57577_TGAC_v2_gene17280 Tp57577_TGAC_v2_gene34085 Tp57577_TGAC_v2_gene27945 Tp57577_TGAC_v2_gene37529 Tp57577_TGAC_v2_gene13807
Tp57577_TGAC_v2_gene7813 Tp57577_TGAC_v2_gene7746 Tp57577_TGAC_v2_gene3448 Tp57577_TGAC_v2_gene28180 Tp57577_TGAC_v2_gene35976 Tp57577_TGAC_v2_gene28272 Tp57577_TGAC_v2_gene16712 Tp57577_TGAC_v2_gene15829 Tp57577_TGAC_v2_gene8498 Tp57577_TGAC_v2_gene10503 Tp57577_TGAC_v2_gene19848 Tp57577_TGAC_v2_gene12062 Tp57577_TGAC_v2_gene11282 Tp57577_TGAC_v2_gene15288 Tp57577_TGAC_v2_gene37755 Tp57577_TGAC_v2_gene10446 Tp57577_TGAC_v2_gene26537 Tp57577_TGAC_v2_gene13676 Tp57577_TGAC_v2_gene5726 Tp57577_TGAC_v2_gene31134 Tp57577_TGAC_v2_gene26448 Tp57577_TGAC_v2_gene5718 Tp57577_TGAC_v2_gene3343 Tp57577_TGAC_v2_gene31235 Tp57577_TGAC_v2_gene23748
Tp57577_TGAC_v2_gene35634 Tp57577_TGAC_v2_gene12502 Tp57577_TGAC_v2_gene9455 Tp57577_TGAC_v2_gene11363 Tp57577_TGAC_v2_gene22516 Tp57577_TGAC_v2_gene30208 Tp57577_TGAC_v2_gene18061 Tp57577_TGAC_v2_gene3720 Tp57577_TGAC_v2_gene3527 Tp57577_TGAC_v2_gene27506 Tp57577_TGAC_v2_gene22716 Tp57577_TGAC_v2_gene31283 Tp57577_TGAC_v2_gene14332 Tp57577_TGAC_v2_gene6693 Tp57577_TGAC_v2_gene9330 Tp57577_TGAC_v2_gene15989 Tp57577_TGAC_v2_gene6229 Tp57577_TGAC_v2_gene38220 Tp57577_TGAC_v2_gene23160 Tp57577_TGAC_v2_gene34731 Tp57577_TGAC_v2_gene13709 Tp57577_TGAC_v2_gene6203 Tp57577_TGAC_v2_gene26920 Tp57577_TGAC_v2_gene5649 Tp57577_TGAC_v2_gene18265
Tp57577_TGAC_v2_gene4822 Tp57577_TGAC_v2_gene9857 Tp57577_TGAC_v2_gene26376 Tp57577_TGAC_v2_gene6324 Tp57577_TGAC_v2_gene20946 Tp57577_TGAC_v2_gene12109 Tp57577_TGAC_v2_gene16353 Tp57577_TGAC_v2_gene16800 Tp57577_TGAC_v2_gene10039 Tp57577_TGAC_v2_gene31685 Tp57577_TGAC_v2_gene37510 Tp57577_TGAC_v2_gene9699 Tp57577_TGAC_v2_gene6957 Tp57577_TGAC_v2_gene23475 Tp57577_TGAC_v2_gene4470 Tp57577_TGAC_v2_gene23744 Tp57577_TGAC_v2_gene13587 Tp57577_TGAC_v2_gene37312 Tp57577_TGAC_v2_gene4042 Tp57577_TGAC_v2_gene22513 Tp57577_TGAC_v2_gene7957 Tp57577_TGAC_v2_gene23691 Tp57577_TGAC_v2_gene17402 Tp57577_TGAC_v2_gene5688 Tp57577_TGAC_v2_gene9520
Tp57577_TGAC_v2_gene31295 Tp57577_TGAC_v2_gene13013 Tp57577_TGAC_v2_gene2975 Tp57577_TGAC_v2_gene6430 Tp57577_TGAC_v2_gene29340 Tp57577_TGAC_v2_gene24520 Tp57577_TGAC_v2_gene36957 Tp57577_TGAC_v2_gene11941 Tp57577_TGAC_v2_gene16631 Tp57577_TGAC_v2_gene1265 Tp57577_TGAC_v2_gene19527 Tp57577_TGAC_v2_gene12738 Tp57577_TGAC_v2_gene37409 Tp57577_TGAC_v2_gene1448 Tp57577_TGAC_v2_gene2174 Tp57577_TGAC_v2_gene28851 Tp57577_TGAC_v2_gene5347 Tp57577_TGAC_v2_gene26664 Tp57577_TGAC_v2_gene25791 Tp57577_TGAC_v2_gene22806
